7,8-dihydroneopterin triphosphate biosynthesis in Spirochaeta isovalerica

Class: Cofactor biosynthesis. Proteins placed by automatic annotation (unreviewed entries).

Sub-pathway: 7,8-dihydroneopterin triphosphate from GTP
Step 1 of 1: GTP cyclohydrolase I (EC 3.5.4.16). Genes: folE (HNR50_002719, A0A841RBG7)
  GTP + H2O = 7,8-dihydroneopterin 3'-triphosphate + formate + H(+) [RHEA:17473]
